chlorophyll cycle

Organism: Solanum tuberosum
Source: PotatoCyc_SGN Gramene table (computationally predicted pathway/genome database)

Reaction steps:
1. chlorophyllide b + phytyl diphosphate + 2 H+ => chlorophyll b + diphosphate (EC 2.5.1.62; RXN-7674)
   enzyme: CHLOROPHYLL SYNTHETASE, encoded by SGNU273639
   follows step 7
2. chlorophyll b + NAD(P)H => 71-hydroxychlorophyll a + NAD(P)+ (EC 1.1.1.294; RXN-7678)
   no enzyme is linked to this step in the database
3. 71-hydroxychlorophyll a + 2 reduced ferredoxin [iron-sulfur] cluster + 2 H+ => chlorophyll a + 2 oxidized ferredoxin [iron-sulfur] cluster + H2O (EC 1.17.7.2; RXN-7679)
   no enzyme is linked to this step in the database
4. chlorophyll a + diphosphate => chlorophyllide a + phytyl diphosphate + H+ (EC 2.5.1.62; RXN1F-66)
   enzyme: CHLOROPHYLL SYNTHETASE, encoded by SGNU273639
5. chlorophyllide a + dioxygen + NADPH + H+ => 71-hydroxychlorophyllide a + H2O + NADP+ (EC 1.13.12.14; RXN-7676)
   no enzyme is linked to this step in the database
6. 71-hydroxychlorophyllide a + dioxygen + NADPH + H+ => 71-dihydroxychlorophyllide a + H2O + NADP+ (EC 1.13.12.14; RXN-7677)
   no enzyme is linked to this step in the database
7. 71-dihydroxychlorophyllide a => chlorophyllide b + H2O (RXN-18400; spontaneous)

Genes (1): SGNU273639

Identifier: PWY-5068
Synonyms: chlorophyll b biosynthesis
Pathway class: Chlorophyll a Biosynthesis
Linked pathways: chlorophyll a -> chlorophyll a degradation I; phytyl diphosphate -> phytyl diphosphate biosynthesis; chlorophyllide a -> chlorophyllide a biosynthesis
Evidence in the reference record: computational
References: PMID 9770552

Summary (from the reference record of this pathway):
General Information: Chlorophyll a (Chla) and chlorophyll b (Chlb) are the light harvesting pigments that function to capture photons and transfer them to the reaction centers. Chla and Chlb share the same structure except for the side chain at C-7 which is a methyl group in Chla and a formyl group in Chlb. Whereas the biosynthesis of Chla has been widely reported (see chlorophyll a biosynthesis I and chlorophyll a biosynthesis II), that of Chlb has been more elusive. Although it has long been known that Chla appears before Chlb when chlorophyll synthesis begins, little was known of the formation of the formyl group of Chlb. The discovery of the chlorophyllide a oxidase (CAO) showed that this enzyme was sufficient for the transition of a- to b-type chlorophyll pigments [PMID 10758481, 10468639]. The subsequent reduction of Chlb, back to Chla (and its hydrolysis to chlorophyllide a) suggested the existence of a cyclic pathway for chlorophylls interconversion [PMID 8576141, 16228557].
